L-proline biosynthesis in Pontibacter virosus

Class: Amino-acid biosynthesis. Proteins placed by automatic annotation (unreviewed entries).

Other members. Genes: C8E01_101553 (A0A2U1B6N4)
